Trehalose biosynthesis in Paramixta manurensis

Class: Glycan biosynthesis. Proteins placed by automatic annotation (unreviewed entries).

Member: alpha,alpha-trehalose-phosphate synthase (UDP-forming) (EC 2.4.1.15). Genes: PMPD1_2583 (A0A6M8UD42)
  D-glucose 6-phosphate + UDP-alpha-D-glucose = alpha,alpha-trehalose 6-phosphate + UDP + H(+) [RHEA:18889]
Member: trehalose-phosphatase (EC 3.1.3.12). Genes: PMPD1_2584 (A0A6M8UA26)
  alpha,alpha-trehalose 6-phosphate + H2O = alpha,alpha-trehalose + phosphate [RHEA:23420]
